1-deoxy-D-xylulose 5-phosphate biosynthesis in Theileria parva

Class: Metabolic intermediate biosynthesis. Proteins placed by automatic annotation (unreviewed entries).

Other members. Genes: TP01_0516 (Q4N8F5)
